# Photosynthesis > photophosphorylation > photosystem II > PS-II complex > component PsbH

Organism: Allium sativum
Source: MapMan bin assignment (PLAZA 5.0)

Genes assigned to this bin (8):
- Asa0G03567
- Asa0G00120
- Asa3G05054
- Asa0G02513
- Asa0G01637
- Asa0G05687
- Asa5G02578
- Asa0G00982

Identifier: 1.1.1.2.3
Parent bin: Photosynthesis > photophosphorylation > photosystem II > PS-II complex
